# African trypanosomiasis - Phascolarctos cinereus (koala)
KEGG pathway pcw05143
Organism: Phascolarctos cinereus (koala) (Eukaryotes > Animals > Mammals > other Metatheria)
Projected from a reference pathway through KEGG orthologs, so not all of it need apply to this organism.
Class: Human Diseases > Infectious disease: parasitic

Interactions and regulation (reference wiring, genes placed by orthology)
* TNF induces expression of VCAM1, SELE and LOC110214227.
* FASLG activates FAS by binding.
* TLR9 activates MYD88.
* THOP1 inhibits KNG1.
* IFNG induces expression of LOC110214227 and IDO1/IDO2.
* F2RL1 activates GNAQ.
* GNAQ indirectly activates PLCB3 group (PLCB3, PLCB1, PLCB4, PLCB2).
* PLCB3 group indirectly activates PRKCA/PRKCB/PRKCG via Calcium cation.

Genes
* IDO1 (110203204): LOW QUALITY PROTEIN: indoleamine 2,3-dioxygenase 1 [K00463; EC 1.13.11.52]
* IDO2 (110203211): indoleamine 2,3-dioxygenase 2 isoform X1 [K00463; EC 1.13.11.52]
* THOP1 (110223381): thimet oligopeptidase [K01392; EC 3.4.24.15]
* PRKCA (110218307): protein kinase C alpha type [K02677; EC 2.7.11.13]
* TNF (110199397): tumor necrosis factor [K03156]
* KNG1 (110210135): kininogen-1 isoform X1 [K03898]
* F2RL1 (110216633): proteinase-activated receptor 2 [K04234]
* FASLG (110197002): tumor necrosis factor ligand superfamily member 6 [K04389]
* FAS (110198951): tumor necrosis factor receptor superfamily member 6 [K04390]
* IL1B (110192539): interleukin-1 beta [K04519]
* GNAQ (110214560): guanine nucleotide-binding protein G(q) subunit alpha [K04634]
* IFNG (110211092): interferon gamma isoform X1 [K04687]
* MYD88 (110197028): myeloid differentiation primary response protein MyD88 [K04729]
* IL6 (110213115): interleukin-6 [K05405]
* IL12A (110210080): interleukin-12 subunit alpha [K05406]
* IL12B (110212378): interleukin-12 subunit beta [K05425]
* IL10 (110219537): interleukin-10 [K05443]
* IL18 (110210675): interleukin-18 [K05482]
* LOC110210730 (110210730): interleukin-18-like [K05482]
* LOC110210731 (110210731): interleukin-18-like [K05482]
* PLCB3 (110195440): LOW QUALITY PROTEIN: 1-phosphatidylinositol 4,5-bisphosphate phosphodiesterase beta-3 [K05858; EC 3.1.4.11]
* PLCB1 (110207938): 1-phosphatidylinositol 4,5-bisphosphate phosphodiesterase beta-1 isoform X1 [K05858; EC 3.1.4.11]
* PLCB4 (110207974): 1-phosphatidylinositol 4,5-bisphosphate phosphodiesterase beta-4 isoform X1 [K05858; EC 3.1.4.11]
* PLCB2 (110223673): 1-phosphatidylinositol 4,5-bisphosphate phosphodiesterase beta-2 isoform X1 [K05858; EC 3.1.4.11]
* LAMA4 (110222892): laminin subunit alpha-4 isoform X1 [K06241]
* LOC110214227 (110214227): intercellular adhesion molecule 1-like isoform X1 [K06490]
* SELE (110199748): E-selectin [K06494]
* VCAM1 (110217531): LOW QUALITY PROTEIN: vascular cell adhesion protein 1 [K06527]
* LOC110214297 (110214297): immunoglobulin heavy chain [K06856]
* LOC110214304 (110214304): immunoglobulin heavy chain [K06856]
* APOA1 (110210641): apolipoprotein A-I [K08757]
* TLR9 (110197555): toll-like receptor 9 [K10161]
* NPPA (110197963): natriuretic peptides A isoform X1 [K12334]
* 110222002: LOW QUALITY PROTEIN: hemoglobin subunit alpha-like [K13822]
* 110222009: LOW QUALITY PROTEIN: hemoglobin subunit alpha-like [K13822]
* 110222033: hemoglobin subunit alpha-like isoform X1 [K13822]
* 110222032: hemoglobin subunit beta [K13823]
* PRKCB (110214622): protein kinase C beta type isoform X1 [K19662; EC 2.7.11.13]
* PRKCG (110220182): LOW QUALITY PROTEIN: protein kinase C gamma type [K19663; EC 2.7.11.13]
